Pentose phosphate pathway in Halomonas eurihalina

Class: Carbohydrate degradation. Proteins placed by automatic annotation (unreviewed entries).

Sub-pathway: D-ribose 5-phosphate from D-ribulose 5-phosphate (non-oxidative stage)
Step 1 of 1: ribose-5-phosphate isomerase (EC 5.3.1.6). Genes: rpiA (FZZ93_14145, A0A5D9CXA7)
  aldehydo-D-ribose 5-phosphate = D-ribulose 5-phosphate [RHEA:14657]

Sub-pathway: D-glyceraldehyde 3-phosphate and beta-D-fructose 6-phosphate from D-ribose 5-phosphate and D-xylulose 5-phosphate (non-oxidative stage)
Step 2 of 3: transaldolase (EC 2.2.1.2). Genes: tal (FZZ93_07850, A0A5D9D8R8), tal (FZZ93_06505, A0A5D9DC01), FZZ93_04755 (A0A5D9DC20), tal (FZZ93_01505, A0A5D9DCY5)
  D-sedoheptulose 7-phosphate + D-glyceraldehyde 3-phosphate = D-erythrose 4-phosphate + beta-D-fructose 6-phosphate [RHEA:17053]

Sub-pathway: D-ribulose 5-phosphate from D-glucose 6-phosphate (oxidative stage)
Step 1 of 3: glucose-6-phosphate dehydrogenase (NADP(+)) (EC 1.1.1.49); glucose-6-phosphate dehydrogenase [NAD(P)(+)] (EC 1.1.1.363). Genes: zwf (FZZ93_17255, A0A5D9CK87)
  D-glucose 6-phosphate + NADP(+) = 6-phospho-D-glucono-1,5-lactone + NADPH + H(+) [RHEA:15841]
Step 2 of 3: 6-phosphogluconolactonase (EC 3.1.1.31). Genes: pgl (FZZ93_17250, A0A5D9CK90)
  6-phospho-D-glucono-1,5-lactone + H2O = 6-phospho-D-gluconate + H(+) [RHEA:12556]
